Organism: Columbina picui. Proteins placed by automatic annotation (unreviewed entries).

Other members. Genes: Fads1_0 (COLPIC_R02859, A0A7K4RKY7), Fads2 (COLPIC_R12247, A0A7K4RM31)

Pathway: polyunsaturated fatty acid biosynthesis (lipid metabolism) in Columbina picui.
